Isopentenyl diphosphate biosynthesis via DXP pathway in Novimethylophilus kurashikiensis

Class: Isoprenoid biosynthesis. Proteins placed by automatic annotation (unreviewed entries).

Sub-pathway: isopentenyl diphosphate from 1-deoxy-D-xylulose 5-phosphate
Step 1 of 6: 1-deoxy-D-xylulose-5-phosphate reductoisomerase (EC 1.1.1.267). Genes: dxr (NMK_0552, A0A2R5F8Q2)
  2-C-methyl-D-erythritol 4-phosphate + NADP(+) = 1-deoxy-D-xylulose 5-phosphate + NADPH + H(+) [RHEA:13717]
Step 2 of 6: 2-C-methyl-D-erythritol 4-phosphate cytidylyltransferase (EC 2.7.7.60). Genes: ispD (NMK_0149, A0A2R5F4E3)
  2-C-methyl-D-erythritol 4-phosphate + CTP + H(+) = 4-CDP-2-C-methyl-D-erythritol + diphosphate [RHEA:13429]
Step 3 of 6: 4-(cytidine 5'-diphospho)-2-C-methyl-D-erythritol kinase (EC 2.7.1.148). Genes: ispE (NMK_3173, A0A2R5FBF4)
  4-CDP-2-C-methyl-D-erythritol + ATP = 4-CDP-2-C-methyl-D-erythritol 2-phosphate + ADP + H(+) [RHEA:18437]
Step 4 of 6: 2-C-methyl-D-erythritol 2,4-cyclodiphosphate synthase (EC 4.6.1.12). Genes: ispF (NMK_0150, A0A2R5F3B2)
  4-CDP-2-C-methyl-D-erythritol 2-phosphate = 2-C-methyl-D-erythritol 2,4-cyclic diphosphate + CMP [RHEA:23864]
Step 5 of 6: (E)-4-hydroxy-3-methylbut-2-enyl-diphosphate synthase (flavodoxin) (EC 1.17.7.3). Genes: gcpE (NMK_0424, A0A2R5F5F7)
  (2E)-4-hydroxy-3-methylbut-2-enyl diphosphate + oxidized [flavodoxin] + H2O + 2 H(+) = 2-C-methyl-D-erythritol 2,4-cyclic diphosphate + reduced [flavodoxin] [RHEA:43604]
Step 6 of 6: 4-hydroxy-3-methylbut-2-enyl diphosphate reductase (EC 1.17.7.4). Genes: ispH (NMK_1443, A0A2R5FB28)
  dimethylallyl diphosphate + 2 oxidized [2Fe-2S]-[ferredoxin] + H2O = (2E)-4-hydroxy-3-methylbut-2-enyl diphosphate + 2 reduced [2Fe-2S]-[ferredoxin] + 2 H(+) [RHEA:24825]
  isopentenyl diphosphate + 2 oxidized [2Fe-2S]-[ferredoxin] + H2O = (2E)-4-hydroxy-3-methylbut-2-enyl diphosphate + 2 reduced [2Fe-2S]-[ferredoxin] + 2 H(+) [RHEA:24488]
